AGORA2 Leptotrichia shahii DSM 19757: genome-scale metabolic model of Leptotrichia shahii DSM 19757 (version 2.01)
AGORA2 reconstructs the metabolism of human-associated microbes: drafts from KBase/ModelSEED refined with the DEMETER pipeline (Heinken et al. 2023, PMID 36658342).

The model has 1098 reactions, 1022 metabolites and 456 genes. Metabolites by compartment: cytoplasm 812, extracellular 105, periplasm 105.
Reactions are grouped by the subsystem they have in other AGORA2 strains.

Subsystems (reactions, genes):
- Transport, periplasmatic: 215, 0
- Glycerophospholipid metabolism: 154, 12
- Exchange/demand reaction: 114, 104
- Fatty acid synthesis: 88, 5
- Nucleotide interconversion: 47, 23
- Lipopolysaccharide biosynthesis: 30, 13
- Vitamin B12 metabolism: 27, 14
- Glycolysis/gluconeogenesis: 23, 21
- Pyrimidine synthesis: 23, 17
- Cell wall biosynthesis: 22, 16
- Valine, leucine, and isoleucine metabolism: 19, 9
- Peptide metabolism: 18, 3
- Citric acid cycle: 15, 4
- Methionine and cysteine metabolism: 14, 13
- Pyruvate metabolism: 14, 16
- Arginine and proline metabolism: 13, 11
- Ubiquinone and other terpenoid-quinone biosynthesis: 13, 0
- Vitamin B2 metabolism: 12, 9
- NAD metabolism: 12, 10
- Folate metabolism: 11, 7
- Purine synthesis: 11, 9
- Glycine, serine, alanine, and threonine metabolism: 11, 15
- Pyrimidine catabolism: 11, 6
- Pentose phosphate pathway: 11, 12
- Starch and sucrose metabolism: 10, 10
- Histidine metabolism: 10, 11
- Terpenoid backbone biosynthesis: 10, 1
- CoA synthesis: 9, 7
- Phenylalanine metabolism: 9, 9
- Purine catabolism: 8, 5
- Tryptophan metabolism: 8, 6
- Aminosugar metabolism: 7, 8
- Lysine metabolism: 6, 5
- Urea cycle: 6, 4
- Alanine and aspartate metabolism: 6, 6
- Fructose and mannose metabolism: 6, 9
- Galactose metabolism: 5, 6
- Heme synthesis: 5, 5
- Squalene and cholesterol synthesis: 5, 6
- Propanoate metabolism: 4, 5
- Nucleotide salvage pathway: 4, 3
- Sulfur metabolism: 4, 6
- Respiration: 4, 1
- Drug metabolism: 4, 2
- Vitamin B6 metabolism: 3, 4
- Butanoate metabolism: 3, 5
- Cholesterol metabolism: 3, 2
- Glutamate metabolism: 3, 4
- Tyrosine metabolism: 3, 3
- Fatty acid oxidation: 2, 3
- Glutathione metabolism: 2, 3
- Biotin metabolism: 2, 3
- Tetrahydrobiopterin metabolism: 2, 1
- Nucleotide sugar metabolism: 2, 2
- tRNA Charging: 2, 2
- Glyoxylate and dicarboxylate metabolism: 2, 2
- ROS detoxification: 2, 4
- Thiamine metabolism: 2, 2
- Pentose and glucuronate interconversions: 1, 1
- Unassigned: 1, 2
- Oxidative phosphorylation: 1, 1
- Plant polysaccharide degradation: 1, 1
- Lipoate metabolism: 1, 1
- Others: 1, 2
- Reactions with no subsystem: 1, 0